Histidine metabolism in Streptococcus ferus DSM 20646
Subsystem of EMBL GEMs Streptococcus ferus DSM 20646, a genome-scale metabolic model of Streptococcus ferus DSM 20646. It holds 12 reactions and 12 genes.
The model file names no subsystems; reactions are grouped by the subsystem or pathway that their identifiers have in BiGG, VMH, KEGG or MetaCyc, so a group may be only a fragment of its pathway.

reaction | equation | compartment | EC | gene rule | PMID
PRPPS: Phosphoribosylpyrophosphate synthetase | ATP + Alpha-D-Ribose 5-phosphate <=> AMP + H+ + 5-Phospho-alpha-D-ribose 1-diphosphate | cytosol | 2.7.6.1 | DQL21_RS00195 | -
ATPPRT: ATP phosphoribosyltransferase | ATP + 5-Phospho-alpha-D-ribose 1-diphosphate => Diphosphate + 1-(5-Phosphoribosyl)-ATP | cytosol | 2.4.2.17 | hisG | -
PRATPP: Phosphoribosyl-ATP pyrophosphatase | H2O + 1-(5-Phosphoribosyl)-ATP => H+ + Diphosphate + 1-(5-Phosphoribosyl)-AMP | cytosol | 3.6.1.31 | hisE | -
PRAMPC: Phosphoribosyl-AMP cyclohydrolase | H2O + 1-(5-Phosphoribosyl)-AMP => 1-(5-Phosphoribosyl)-5-[(5-phosphoribosylamino)methylideneamino]imidazole-4-carboxamide | cytosol | 3.5.4.19 | hisI | -
PRMICI: 1-(5-phosphoribosyl)-5-[(5-phosphoribosylamino)methylideneamino)imidazole-4-carboxamide isomerase | 1-(5-Phosphoribosyl)-5-[(5-phosphoribosylamino)methylideneamino]imidazole-4-carboxamide <=> 5-[(5-phospho-1-deoxyribulos-1-ylamino)methylideneamino]-1-(5-phosphoribosyl)imidazole-4-carboxamide | cytosol | 5.3.1.16 | hisA | -
IG3PS: Imidazole-glycerol-3-phosphate synthase | L-Glutamine + 5-[(5-phospho-1-deoxyribulos-1-ylamino)methylideneamino]-1-(5-phosphoribosyl)imidazole-4-carboxamide => 5-Amino-1-(5-Phospho-D-ribosyl)imidazole-4-carboxamide + D-erythro-1-(Imidazol-4-yl)glycerol 3-phosphate + L-Glutamate + H+ | cytosol | 4.1.3.- | hisF or (hisF and hisH) | -
IGPDH: Imidazoleglycerol-phosphate dehydratase | D-erythro-1-(Imidazol-4-yl)glycerol 3-phosphate => H2O + 3-(Imidazol-4-yl)-2-oxopropyl phosphate | cytosol | 4.2.1.19 | hisB | -
HSTPT: Histidinol-phosphate transaminase | L-Glutamate + 3-(Imidazol-4-yl)-2-oxopropyl phosphate => 2-Oxoglutarate + L-Histidinol phosphate | cytosol | 2.6.1.9 | hisC | -
HISTP: Histidinol-phosphatase | H2O + L-Histidinol phosphate => L-Histidinol + Phosphate | cytosol | 3.1.3.15 | - | -
HISTD: Histidinol dehydrogenase | H2O + L-Histidinol + 2 NAD+ => 3 H+ + L-Histidine + 2 NADH | cytosol | 1.1.1.23 | hisD | -
HISDr: Histidase r | L-Histidine => Ammonium + Urocanate | cytosol | 4.3.1.3 | DQL21_RS09285 | -
URCN: Urocanase | H2O + Urocanate => 4-Imidazolone-5-propanoate | cytosol | 4.2.1.49 | DQL21_RS09275 | -

Genes: hisG, DQL21_RS09285, hisD, hisC, hisF, hisH, hisB, hisI, hisE, hisA, DQL21_RS00195, DQL21_RS09275